A KEGG organism pathway
Organism: Acinetobacter larvae (Prokaryotes > Bacteria > other Gammaproteobacteria > Acinetobacter)
Projected from a reference pathway through KEGG orthologs, so not all of it need apply to this organism.

Reactions
- Palmitoyl-CoA => Hexadecanoic acid. Palmitoyl-CoA + H2O <=> CoA + Hexadecanoic acid (R01274, EC 3.1.2.20, 3.1.2.-). Catalysed by acyl-CoA thioesterase II: BFG52_02015; acyl-CoA thioesterase: BFG52_12735.
- Stearoyl-CoA => Oleoyl-CoA. Stearoyl-CoA + 2 Ferrocytochrome b5 + Oxygen + 2 H+ <=> Oleoyl-CoA + 2 Ferricytochrome b5 + 2 H2O (R02222, EC 1.14.19.1). Catalysed by stearoyl-CoA desaturase (Delta-9 desaturase): BFG52_03360.
- Links Stearoyl-CoA and Oleoyl-CoA. Stearoyl-CoA + NADPH + H+ + Oxygen <=> Oleoyl-CoA + NADP+ + 2 H2O (R12048, EC 1.14.19.-). Catalysed by NADPH-dependent stearoyl-CoA 9-desaturase: BFG52_11965; stearoyl-CoA 9-desaturase NADPH oxidoreductase: BFG52_11970.
- Palmitoyl-CoA => Palmitoleoyl-CoA. Palmitoyl-CoA + 2 Ferrocytochrome b5 + Oxygen + 2 H+ <=> Palmitoleoyl-CoA + 2 Ferricytochrome b5 + 2 H2O (R12173, EC 1.14.19.1). Catalysed by stearoyl-CoA desaturase (Delta-9 desaturase): BFG52_03360.

The pathway described above: Biosynthesis of unsaturated fatty acids - Acinetobacter larvae
KEGG pathway ala01040
Class: Metabolism > Lipid metabolism
